CTP biosynthesis via salvage pathway in Piliocolobus tephrosceles

Class: Pyrimidine metabolism. Proteins placed by automatic annotation (unreviewed entries).

Sub-pathway: CTP from cytidine
Step 1 of 3: uridine/cytidine kinase (EC 2.7.1.48). Genes: ENSPTEG00000007146.1 (A0A8C9GN82), UCK1 (A0A8C9GWS4)
  uridine + ATP = UMP + ADP + H(+) [RHEA:16825]
  cytidine + ATP = CMP + ADP + H(+) [RHEA:24674]
Step 1 of 3: uridine/cytidine kinase (EC 2.7.1.48). Genes: ENSPTEG00000007146.1 (A0A8C9GKH1), UCK2 (A0A8C9HHN4)
  cytidine + ATP = CMP + ADP + H(+) [RHEA:24674]
  uridine + ATP = UMP + ADP + H(+) [RHEA:16825]
